Organism: Rhodothalassium salexigens DSM 2132. Proteins placed by automatic annotation (unreviewed entries).

Sub-pathway: pyridoxine 5'-phosphate from D-erythrose 4-phosphate
Step 4 of 5: 4-hydroxythreonine-4-phosphate dehydrogenase (EC 1.1.1.262). Genes: pdxA (EV659_101335, A0A4R2PWA5)
  4-(phosphooxy)-L-threonine + NAD(+) = 3-amino-2-oxopropyl phosphate + CO2 + NADH [RHEA:32275]
Step 5 of 5: pyridoxine 5'-phosphate synthase (EC 2.6.99.2). Genes: pdxJ (EV659_106102, A0A4R2PH35)
  3-amino-2-oxopropyl phosphate + 1-deoxy-D-xylulose 5-phosphate = pyridoxine 5'-phosphate + phosphate + 2 H2O + H(+) [RHEA:15265]

Pathway: pyridoxine 5'-phosphate biosynthesis (cofactor biosynthesis) in Rhodothalassium salexigens DSM 2132.
